One subsystem of 1805478.3 (emmamglass/ProbioticsAndWomensHealth), a genome-scale metabolic model of Olsenella timonensis: 3 reactions and 10 genes.
The model file names no subsystems; reactions are grouped by the subsystem or pathway that their identifiers have in BiGG, VMH, KEGG or MetaCyc, so a group may be only a fragment of its pathway.
The model names genes by KEGG entries, such as apv:Apar_1219. These are probably homologs, not this organism's own genes.

1. D-fructose-6-phosphate D-erythrose-4-phosphate-lyase (adding phosphate, acetyl-phosphate-forming), EC 4.1.2.22
   6-O-phosphonato-beta-D-fructofuranose + Phosphate → Acetylphosphate + H2O + D-Erythrose4-phosphate  (cytosol)
   Genes: apv:Apar_1219

2. Sedoheptulose 1,7-Bisphosphate D-Glyceraldehyde-3-Phosphate-Lyase, EC 4.1.2.-, 4.1.2.13
   Glycerone-phosphate + D-Erythrose4-phosphate ⇌ Sedoheptulose 1,7-bisphosphate  (cytosol)
   Genes: ols:Olsu_0682 or cgo:Corgl_1557 or rto:RTO_23240 or ols:Olsu_0112

3. Transketolase, Putative, EC 2.2.1.1
   D-fructose-6-phosphate + Glyceraldehyde3-phosphate ⇌ D-Xylulose5-phosphate + D-Erythrose4-phosphate  (cytosol)
   Genes: caer:CSV91_04820 or cro:ROD_09661 or apv:Apar_0129 or caer:CSV91_04815 or str:Sterm_1468

Genes: ols:Olsu_0682, cgo:Corgl_1557, rto:RTO_23240, ols:Olsu_0112, apv:Apar_1219, caer:CSV91_04820, cro:ROD_09661, apv:Apar_0129, caer:CSV91_04815, str:Sterm_1468

Subsystem: Carbon fixation in photosynthetic organisms